Organism: Miscanthus sinensis
Source: MapMan bin assignment (PLAZA 5.0)

Genes assigned to this bin (10):
Misin01G403300, Misin02G411700, Misin05G341600, Misin05G342000, Misin05G342100, Misin06G319400, Misin06G319900, Misin16G163000, Misin16G163600, Misin17G165100

MapMan bin: Cell wall organisation > lignin > monolignol conjugation and polymerization > lignin laccase
Identifier: 21.6.2.2
Parent bin: Cell wall organisation > lignin > monolignol conjugation and polymerization
